Organism: Oxynema acuminatum PCC 6304. Proteins placed by automatic annotation (unreviewed entries).

Sub-pathway: UDP-alpha-D-glucuronate from UDP-alpha-D-glucose
Step 1 of 1: UDP-glucose 6-dehydrogenase (EC 1.1.1.22). Genes: Oscil6304_0030 (K9TBA2)
  UDP-alpha-D-glucose + 2 NAD(+) + H2O = UDP-alpha-D-glucuronate + 2 NADH + 3 H(+) [RHEA:23596]

Pathway: UDP-alpha-D-glucuronate biosynthesis (nucleotide-sugar biosynthesis) in Oxynema acuminatum PCC 6304.
